Organism: [Borrelia] maritima. Proteins placed by automatic annotation (unreviewed entries).

Sub-pathway: D-ribose 5-phosphate from D-ribulose 5-phosphate (non-oxidative stage)
Step 1 of 1: ribose-5-phosphate isomerase (EC 5.3.1.6). Genes: rpiA (DB723_03310, A0A5J6WDG3)
  aldehydo-D-ribose 5-phosphate = D-ribulose 5-phosphate [RHEA:14657]

Sub-pathway: D-ribulose 5-phosphate from D-glucose 6-phosphate (oxidative stage)
Step 1 of 3: glucose-6-phosphate dehydrogenase (NADP(+)) (EC 1.1.1.49); glucose-6-phosphate dehydrogenase [NAD(P)(+)] (EC 1.1.1.363). Genes: zwf (DB723_03205, A0A5J6WBS1)
  D-glucose 6-phosphate + NADP(+) = 6-phospho-D-glucono-1,5-lactone + NADPH + H(+) [RHEA:15841]
Step 2 of 3: 6-phosphogluconolactonase (EC 3.1.1.31). Genes: DB723_01095 (A0A5J6WBF3)
  6-phospho-D-glucono-1,5-lactone + H2O = 6-phospho-D-gluconate + H(+) [RHEA:12556]
Step 3 of 3: phosphogluconate dehydrogenase (NADP(+)-dependent, decarboxylating) (EC 1.1.1.44). Genes: gnd (DB723_02790, A0A5J6WF45)
  6-phospho-D-gluconate + NADP(+) = D-ribulose 5-phosphate + CO2 + NADPH [RHEA:10116]

Pathway: pentose phosphate pathway (carbohydrate degradation) in [Borrelia] maritima.
